Gluconeogenesis in Lederbergia lenta NCTC4824

Genome GCF_900478165.1 (Bacilli); 2 of 6 orthologous groups present.

- FbpC, Fructose-1,6-bisphosphatase (COG3855; EC 3.1.3.11): DQN84_RS20555 (WP_066144797.1, 644 aa)
- SuhB, Archaeal fructose-1,6-bisphosphatase (COG0483; EC 3.1.3.11): DQN84_RS13625 (WP_066140068.1, 264 aa)
Not found in this genome: PpsA (COG0574), PckA (COG1866), PckG (COG1274), Fbp (COG0158)
